L-kynurenine degradation in Metapseudomonas resinovorans NBRC 106553

Class: Amino-acid degradation. Proteins placed by automatic annotation (unreviewed entries).

Sub-pathway: L-alanine and anthranilate from L-kynurenine
Step 1 of 1: kynureninase (EC 3.7.1.3). Genes: kynU (PCA10_38290, S6AY04)
  L-kynurenine + H2O = anthranilate + L-alanine + H(+) [RHEA:16813]
  3-hydroxy-L-kynurenine + H2O = 3-hydroxyanthranilate + L-alanine + H(+) [RHEA:25143]
